Organism: Cohnella terricola. Proteins placed by automatic annotation (unreviewed entries).

Sub-pathway: 2-hydroxy-3-oxobutyl phosphate from D-ribulose 5-phosphate
Step 1 of 1: 3,4-dihydroxy-2-butanone-4-phosphate synthase (EC 4.1.99.12); GTP cyclohydrolase II (EC 3.5.4.25). Genes: ribBA (FPZ45_02800, A0A559JXB2)
  D-ribulose 5-phosphate = (2S)-2-hydroxy-3-oxobutyl phosphate + formate + H(+) [RHEA:18457]
  GTP + 4 H2O = 2,5-diamino-6-hydroxy-4-(5-phosphoribosylamino)-pyrimidine + formate + 2 phosphate + 3 H(+) [RHEA:23704]

Sub-pathway: 5-amino-6-(D-ribitylamino)uracil from GTP
Step 2 of 4: diaminohydroxyphosphoribosylaminopyrimidine deaminase (EC 3.5.4.26); 5-amino-6-(5-phosphoribosylamino)uracil reductase (EC 1.1.1.193). Genes: ribD (FPZ45_02790, A0A559JXA9)
  2,5-diamino-6-hydroxy-4-(5-phosphoribosylamino)-pyrimidine + H2O + H(+) = 5-amino-6-(5-phospho-D-ribosylamino)uracil + NH4(+) [RHEA:21868]
  5-amino-6-(5-phospho-D-ribitylamino)uracil + NADP(+) = 5-amino-6-(5-phospho-D-ribosylamino)uracil + NADPH + H(+) [RHEA:17845]

Sub-pathway: riboflavin from 2-hydroxy-3-oxobutyl phosphate and 5-amino-6-(D-ribitylamino)uracil
Step 1 of 2: 6,7-dimethyl-8-ribityllumazine synthase (EC 2.5.1.78). Genes: ribH (FPZ45_02805, A0A559JXB6)
  (2S)-2-hydroxy-3-oxobutyl phosphate + 5-amino-6-(D-ribitylamino)uracil = 6,7-dimethyl-8-(1-D-ribityl)lumazine + phosphate + 2 H2O + H(+) [RHEA:26152]

Pathway: riboflavin biosynthesis (cofactor biosynthesis) in Cohnella terricola.
